S-adenosyl-L-methionine biosynthesis in Megasphaera geminata F0357

Class: Amino-acid biosynthesis. Proteins placed by automatic annotation (unreviewed entries).

Sub-pathway: S-adenosyl-L-methionine from L-methionine
Step 1 of 1: methionine adenosyltransferase (EC 2.5.1.6). Genes: metK (HMPREF0080_00758, G9YGJ1)
  L-methionine + ATP + H2O = S-adenosyl-L-methionine + phosphate + diphosphate [RHEA:21080]
